GMP biosynthesis in Tilletiaria anomala UBC 951

Class: Purine metabolism. Proteins placed by automatic annotation (unreviewed entries).

Sub-pathway: GMP from XMP (L-Gln route)
Step 1 of 1: GMP synthase (glutamine-hydrolyzing) (EC 6.3.5.2). Genes: K437DRAFT_255944 (A0A066W3M0)
  XMP + L-glutamine + ATP + H2O = GMP + L-glutamate + AMP + diphosphate + 2 H(+) [RHEA:11680]
